Phytohormone action > jasmonic acid > perception and signal transduction > receptor complex
Aquilegia oxysepala, MapMan bin assignment (PLAZA 5.0)

Identifier: 11.7.2.1
Parent bin: Phytohormone action > jasmonic acid > perception and signal transduction
Child terms with annotated genes: Phytohormone action > jasmonic acid > perception and signal transduction > receptor complex > component COI (2); Phytohormone action > jasmonic acid > perception and signal transduction > receptor complex > component JAZ (1)

Phytohormone action > jasmonic acid > perception and signal transduction > receptor complex > component COI (2):
Aqoxy4G02666 Aqoxy4G02665

Phytohormone action > jasmonic acid > perception and signal transduction > receptor complex > component JAZ (1):
Aqoxy7G01011
